Cobalamine/B12 biosynthesis in Phascolarctobacterium faecium JCM 30894

Genome GCF_003945365.1 (Negativicutes); 21 of 24 orthologous groups present.

- CysG, Uroporphyrinogen-III C-methyltransferase (COG0007; EC 2.1.1.107): PFJ30894_RS02620 (WP_125668951.1, 505 aa)
- CobF, Precorrin-2 methylase (COG2243; EC 2.1.1.130): PFJ30894_RS08675 (WP_125669594.1, 233 aa)
- CobJ, Precorrin-3B methylase (COG1010; EC 2.1.1.131): PFJ30894_RS08660 (WP_125669592.1, 243 aa)
- CobM, Precorrin-4 methylase (COG2875; EC 2.1.1.133;EC 2.1.1.271): PFJ30894_RS08670 (WP_021718590.1, 261 aa)
- CobK, Precorrin-6x reductase (COG2099; EC 1.3.1.54): PFJ30894_RS08655 (WP_125669591.1, 255 aa)
- CobL, Precorrin-6B methylase 1 (COG2241; EC 2.1.1.132): PFJ30894_RS08650 (WP_125669590.1, 403 aa)
- CobL, Precorrin-6B methylase 2 (COG2242; EC 2.1.1.132): PFJ30894_RS08650 (WP_125669590.1, 403 aa)
- CobH, Precorrin-8X methylmutase CbiC/CobH (COG2082; EC 5.4.99.61): PFJ30894_RS08615 (WP_021718579.1, 208 aa)
- CobB, Cobyrinic acid a,c-diamide synthase (COG1797; EC 6.3.5.9;EC6.3.5.11): PFJ30894_RS08645 (WP_021718585.1, 455 aa)
- CobN, Cobalamin biosynthesis protein CobN, Mg-chelatase (COG1429; EC 6.6.1.2): PFJ30894_RS08800 (WP_125669607.1, 1238 aa)
- BtuR, ATP:corrinoid adenosyltransferase (COG2109; EC 2.5.1.17): PFJ30894_RS08095 (WP_125669527.1, 174 aa), PFJ30894_RS08620 (WP_125669586.1, 175 aa)
- PduO, Cob(II)alamin adenosyltransferase (COG2096; EC 2.5.1.17): PFJ30894_RS08445 (WP_021718548.1, 170 aa)
- CobQ, Cobyric acid synthase (COG1492; EC 6.3.5.10): PFJ30894_RS08625 (WP_125669587.1, 506 aa)
- CbiB, Cobalamin biosynthesis protein CobD/CbiB (COG1270; EC 6.3.1.10): PFJ30894_RS08640 (WP_167457052.1, 322 aa)
- CobU, Adenosyl cobinamide kinase/adenosyl cobinamide phosphate guanylyltransferase (COG2087; EC 2.7.7.62;EC 2.7.1.156): PFJ30894_RS08435 (WP_113076943.1, 198 aa)
- CobS, Cobalamin synthase CobS (adenosylcobinamide-GDP ribazoletransferase) (COG0368; EC 2.7.8.26): PFJ30894_RS08425 (WP_125669556.1, 245 aa)
- CbiK, Cobalamin biosynthesis protein CbiK, Co2+ chelatase (COG4822; EC 4.99.1.3): PFJ30894_RS02555 (WP_113077575.1, 299 aa)
- CbiG, Cobalt-precorrin 5A hydrolase (COG2073; EC 3.7.1.12): PFJ30894_RS08665 (WP_125669593.1, 349 aa)
- CbiD, Cobalt-precorrin-5B methyltransferase (COG1903; EC 2.1.1.195): PFJ30894_RS08680 (WP_125669595.1, 380 aa)
- CobT, NaMN:DMB phosphoribosyltransferase (COG2038; EC 2.4.2.21): PFJ30894_RS08420 (WP_125669555.1, 281 aa), PFJ30894_RS08430 (WP_046430820.1, 342 aa)
- CbiZ, Adenosylcobinamide hydrolase (COG1865; EC 3.5.1.90): PFJ30894_RS08785 (WP_231997879.1, 384 aa)
Not found in this genome: CobT2 (COG4547), CobY (COG2266), SirB (COG2138)
